A KEGG organism pathway
Organism: Acinetobacter junii (Prokaryotes > Bacteria > other Gammaproteobacteria > Acinetobacter)
The steps and any description are KEGG's general ones. This genome's genes are matched to them by orthology.
Only part of this genome's gene assignments is listed here.

Genes:
* BVL33_11540: serine acetyltransferase [K00640; EC 2.3.1.30]

Name of this pathway: Exopolysaccharide biosynthesis - Acinetobacter junii
KEGG pathway ajn00543
Class: Metabolism > Glycan biosynthesis and metabolism

Extracellular polysaccharides or exopolysaccharides (EPS) are diverse macromolecules synthesized by microorganisms and secreted into the surrounding environment. Major parts of biofilms for bacterial communities are formed by exopolysaccharides, such as colonic acid, alginate, Psl polysaccharide, poly-N-acetyl-glucosamine and vibrio polysaccharide. Other examples of EPSs include amylovoran and stewartan in plant-pathogenic bacteria, as well as industrially used xanthan.
